Cell cycle organisation > mitosis and meiosis > meiotic recombination > meiotic crossover > class II interference-insensitive crossover pathway > MUS81-dependent pathway > MUS81-EME1 Holliday junction cleavage heterodimer > component MUS81
Lolium perenne, MapMan bin assignment (PLAZA 5.0)

Identifier: 13.3.5.5.2.1.1.1
Parent bin: Cell cycle organisation > mitosis and meiosis > meiotic recombination > meiotic crossover > class II interference-insensitive crossover pathway > MUS81-dependent pathway > MUS81-EME1 Holliday junction cleavage heterodimer

Genes assigned to this bin (4):
V3.Lp_chr3_0G24114 V3.Lp_chr3_0G24112 V3.Lp_chr3_0G24116 V3.Lp_chr3_0G24138
